Organism: Microbulbifer donghaiensis. Proteins placed by automatic annotation (unreviewed entries).

Sub-pathway: FMN from riboflavin (ATP route)
Step 1 of 1: riboflavin kinase (EC 2.7.1.26); FAD synthase (EC 2.7.7.2). Genes: SAMN04487965_3503 (A0A1M5HV84)
  riboflavin + ATP = FMN + ADP + H(+) [RHEA:14357]
  FMN + ATP + H(+) = FAD + diphosphate [RHEA:17237]

Pathway: FMN biosynthesis (cofactor biosynthesis) in Microbulbifer donghaiensis.
